MapMan bin: Nucleotide metabolism > pyrimidines
Species: Glycine max
Database: MapMan bin assignment (PLAZA 5.0)
Identifier: 6.2
Parent bin: Nucleotide metabolism
Child terms with annotated genes: Nucleotide metabolism > pyrimidines > de novo biosynthesis (24); Nucleotide metabolism > pyrimidines > salvage pathway (10); Nucleotide metabolism > pyrimidines > phosphotransfers (6); Nucleotide metabolism > pyrimidines > catabolism (20)

Nucleotide metabolism > pyrimidines > de novo biosynthesis (24):
- LOC100799980 (CTP synthase)
- LOC106794571 (aspartate carbamoyltransferase, chloroplastic)
- LOC100815285 (aspartate carbamoyltransferase 2, chloroplastic-like)
- LOC100802354 (aspartate carbamoyltransferase 1, chloroplastic)
- LOC100780481 (uridine 5'-monophosphate synthase)
- LOC100807008 (uridine 5'-monophosphate synthase-like)
- LOC100819563 (CTP synthase)
- LOC100788470 (carbamoyl-phosphate synthase small chain-like)
- LOC100816167 (CTP synthase)
- LOC100805857 (CTP synthase)
- LOC100819867 (carbamoyl-phosphate synthase large chain, chloroplastic)
- LOC100797877 (carbamoyl-phosphate synthase large chain, chloroplastic)
- LOC100776931 (carbamoyl-phosphate synthase small chain, chloroplastic)
- LOC100783159 (dihydroorotate dehydrogenase (quinone), mitochondrial)
- LOC100788720 (CTP synthase)
- LOC100800054 (dihydroorotate dehydrogenase (quinone), mitochondrial)
- LOC100500185 (CTP synthase)
- LOC100815210 (dihydroorotase, mitochondrial-like)
- LOC100793465 (CTP synthase)
- LOC100778080 (CTP synthase)
- LOC100796746 (aspartate carbamoyltransferase 2, chloroplastic)
- LOC100804389 (dihydroorotase, mitochondrial)
- LOC100787097 (aspartate carbamoyltransferase 1, chloroplastic)
- LOC100806168 (carbamoyl-phosphate synthase small chain, chloroplastic)

Nucleotide metabolism > pyrimidines > salvage pathway (10):
LOC100816209 LOC100798205 LOC100780005 LOC100786137 LOC100797537 LOC100527893 LOC100792258 LOC100803453 LOC100777904 LOC100797953

Nucleotide metabolism > pyrimidines > phosphotransfers (6):
- LOC100306603 (UMP/CMP kinase family protein)
- LOC100806842 (UMP-CMP kinase)
- LOC100500111 (UMP-CMP kinase family protein)
- LOC100777369 (UMP-CMP kinase)
- LOC100781745 (uridylate kinase)
- LOC100800162 (uridylate kinase)

Nucleotide metabolism > pyrimidines > catabolism (20):
Glyma.08G177502 Glyma.10G195001 LOC100170733 LOC100170738 LOC100780526 LOC100780880 LOC100781590 LOC100787103 LOC100792563 LOC100795266 LOC100795350 LOC100797583 LOC100797867 LOC100801351 LOC100802353 LOC100804017 LOC100804632 LOC100815584 LOC100818990 LOC100819821
